# Pcnx2
Organism: Mus musculus (translated from human by orthology)
Evidence: text mining, prediction, high-throughput screens or automatic expansion of pathway diagrams; not curated as such by hand
Identifier: Q5DU28
Protein name: Pecanex-like protein 2

Text-mined or predicted regulation:
1. Tp53 (Cellular tumor antigen p53) regulates transcription of Pcnx2 [PAZAR, DoRothEA confidence D; PMID 21394211]
2. Transcription factors without a cited paper, each regulates transcription of Pcnx2: Ahr, Arnt, Cdx2, Elf3, Eomes, Fli1, Fosl1, Fosl2, Foxa2, Foxo1, Gata6, Klf3, Mafb, Mafk, Myb, Ncoa3, Nfe2l1, Nfe2l2, Nme2, Nr1h3, Pax8, Pou5f1, Setdb1, Six2, Znf143 [ReMap, DoRothEA confidence D]; Ctcf, E2f1, E2f4, Egr1, Esr1, Foxa1, Sox2, Stat1 [PAZAR, DoRothEA confidence D]; Ets1 [ARACNe-GTEx, PAZAR, DoRothEA confidence D]; Fos, Gata3, Runx1, Spi1, Tfap2c [PAZAR, ReMap, DoRothEA confidence B]; Gata2 [HOCOMOCO, PAZAR, ReMap, DoRothEA confidence B]; Grhl2 [JASPAR, ReMap, DoRothEA confidence C]; Pdx1, Tal1 [HOCOMOCO, ReMap, DoRothEA confidence C]